Butanoate metabolism - Alexandromys fortis (reed vole)
KEGG pathway mfot00650
Organism: Alexandromys fortis (reed vole) (Eukaryotes > Animals > Mammals > Rodents)
Genes are placed on KEGG's reference pathway by orthology. The organism may not use every step.
Class: Metabolism > Carbohydrate metabolism

## GABA (gamma-Aminobutyrate) shunt (module M00027, complete in this genome)
Step 1: L-Glutamate => 4-Aminobutanoate. L-Glutamate <=> 4-Aminobutanoate + CO2 (R00261, EC 4.1.1.15). Catalysed by glutamate decarboxylase: Gad1 (126488377), Gad2 (126507900).
Step 2: 4-Aminobutanoate <=> Succinate semialdehyde. 4-Aminobutanoate + 2-Oxoglutarate <=> Succinate semialdehyde + L-Glutamate (R01648, EC 2.6.1.19). Catalysed by 4-aminobutyrate aminotransferase / (S)-3-amino-2-methylpropionate transaminase: Abat (126498063).
Step 3: Succinate semialdehyde => Succinate. Succinate semialdehyde + NAD+ + H2O <=> Succinate + NADH + H+ (R00713, EC 1.2.1.24). Catalysed by succinate-semialdehyde dehydrogenase: Aldh5a1 (126501645).

## Ketone body biosynthesis, acetyl-CoA => acetoacetate/3-hydroxybutyrate/acetone (module M00088, partly present)
Step 1: Acetyl-CoA <=> Acetoacetyl-CoA. 2 Acetyl-CoA <=> CoA + Acetoacetyl-CoA (R00238, EC 2.3.1.9). Catalysed by acetyl-CoA C-acetyltransferase: Acat1 (126486913), Acat2 (126497566).
Step 2: Acetoacetyl-CoA + Acetyl-CoA => (S)-3-Hydroxy-3-methylglutaryl-CoA. (S)-3-Hydroxy-3-methylglutaryl-CoA + CoA <=> Acetyl-CoA + H2O + Acetoacetyl-CoA (R01978, EC 2.3.3.10). Catalysed by hydroxymethylglutaryl-CoA synthase: Hmgcs2 (126490095), Hmgcs1 (126507931).
Step 3: (S)-3-Hydroxy-3-methylglutaryl-CoA => Acetoacetate + Acetyl-CoA. (S)-3-Hydroxy-3-methylglutaryl-CoA <=> Acetyl-CoA + Acetoacetate (R01360, EC 4.1.3.4). Catalysed by hydroxymethylglutaryl-CoA lyase: Hmgcll1 (126491555), Hmgcl (126508968).
Step 4: Acetoacetate <=> (R)-3-Hydroxybutanoate. (R)-3-Hydroxybutanoate + NAD+ <=> Acetoacetate + NADH + H+ (R01361, EC 1.1.1.30). Catalysed by 3-hydroxybutyrate dehydrogenase: Bdh1 (126512189).
Step 5: From the product of step 3: Acetoacetate => Acetone. Reaction R01366. No gene is listed for this step.

## Further reactions
- Acetoacetate <=> Acetoacetyl-CoA. Succinyl-CoA + Acetoacetate <=> Succinate + Acetoacetyl-CoA (R00410, EC 2.8.3.5). Catalysed by 3-oxoacid CoA-transferase: Oxct1 (126499734), 126513048, 126513182.
- Acetoacetate => Acetoacetyl-CoA. ATP + Acetoacetate + CoA <=> AMP + Diphosphate + Acetoacetyl-CoA (R01357, EC 6.2.1.16). Catalysed by acetoacetyl-CoA synthetase: Aacs (126504263).
- Butanoyl-CoA => Crotonoyl-CoA. Butanoyl-CoA + FAD <=> FADH2 + Crotonoyl-CoA (R01175, EC 1.3.8.1). Catalysed by butyryl-CoA dehydrogenase: Acads (126494301).
- Butanoic acid => Butanoyl-CoA. ATP + Butanoic acid + CoA <=> AMP + Diphosphate + Butanoyl-CoA (R01176, EC 6.2.1.2). Catalysed by medium-chain acyl-CoA synthetase: 126502310, 126502319, Acsm5 (126502320), Acsm3 (126502364); medium-chain acyl-CoA ligase / lipoate-activating enzyme: Acsm1 (126502317).
- Crotonoyl-CoA <=> (S)-3-Hydroxybutanoyl-CoA. (S)-3-Hydroxybutanoyl-CoA <=> Crotonoyl-CoA + H2O (R03026, EC 4.2.1.17). Catalysed by enoyl-CoA hydratase: Echs1 (126498464); enoyl-CoA hydratase / 3-hydroxyacyl-CoA dehydrogenase / 3,2-trans-enoyl-CoA isomerase: Ehhadh (126504179); enoyl-CoA hydratase / long-chain 3-hydroxyacyl-CoA dehydrogenase: Hadha (126490728).
- (S)-3-Hydroxybutanoyl-CoA <=> Acetoacetyl-CoA. (S)-3-Hydroxybutanoyl-CoA + NAD+ <=> Acetoacetyl-CoA + NADH + H+ (R01975, EC 1.1.1.35). Catalysed by 3-hydroxyacyl-CoA dehydrogenase: Hadh (126498137); enoyl-CoA hydratase / 3-hydroxyacyl-CoA dehydrogenase / 3,2-trans-enoyl-CoA isomerase: Ehhadh.
- 2-Oxoglutarate => 2-Hydroxyglutarate. 2-Hydroxyglutarate + FAD <=> 2-Oxoglutarate + FADH2 (R03534, EC 1.1.99.2). Catalysed by 2-hydroxyglutarate dehydrogenase: L2hgdh (126508441).

## Modules complete in this genome
- GABA (gamma-Aminobutyrate) shunt (M00027)
